Coenzyme A biosynthesis in Photorhabdus hindustanensis

Class: Cofactor biosynthesis. Proteins placed by automatic annotation (unreviewed entries).

Sub-pathway: CoA from (R)-pantothenate
Step 1 of 5: pantothenate kinase (EC 2.7.1.33). Genes: coaA (C6H66_23015, A0A2S8PUP3)
  (R)-pantothenate + ATP = (R)-4'-phosphopantothenate + ADP + H(+) [RHEA:16373]
Step 3 of 5: phosphopantothenoylcysteine decarboxylase (EC 4.1.1.36); phosphopantothenate--cysteine ligase (CTP) (EC 6.3.2.5). Genes: coaBC (C6H66_02690, A0A2S8Q8C9)
  N-[(R)-4-phosphopantothenoyl]-L-cysteine + H(+) = (R)-4'-phosphopantetheine + CO2 [RHEA:16793]
  (R)-4'-phosphopantothenate + L-cysteine + CTP = N-[(R)-4-phosphopantothenoyl]-L-cysteine + CMP + diphosphate + H(+) [RHEA:19397]
Step 4 of 5: pantetheine-phosphate adenylyltransferase (EC 2.7.7.3). Genes: coaD (C6H66_02635, A0A2S8QE45)
  (R)-4'-phosphopantetheine + ATP + H(+) = 3'-dephospho-CoA + diphosphate [RHEA:19801]
Step 5 of 5: dephospho-CoA kinase (EC 2.7.1.24). Genes: coaE (C6H66_17880, A0A2S8PXJ4)
  3'-dephospho-CoA + ATP = ADP + CoA + H(+) [RHEA:18245]
